Organism: Brevibacterium ravenspurgense. Proteins placed by automatic annotation (unreviewed entries).

Member: glycine hydroxymethyltransferase (EC 2.1.2.1). Genes: glyA1 (Bravens_01665, A0A150H939)
  (6R)-5,10-methylene-5,6,7,8-tetrahydrofolate + glycine + H2O = (6S)-5,6,7,8-tetrahydrofolate + L-serine [RHEA:15481]
Member: formate--tetrahydrofolate ligase (EC 6.3.4.3). Genes: fhs (Bravens_00770, A0A150HAP9)
  (6S)-5,6,7,8-tetrahydrofolate + formate + ATP = (6R)-10-formyltetrahydrofolate + ADP + phosphate [RHEA:20221]
Member: methenyltetrahydrofolate cyclohydrolase (EC 3.5.4.9); methylenetetrahydrofolate dehydrogenase (NADP(+)) (EC 1.5.1.5). Genes: folD (Bravens_01666, A0A150H936)
  (6R)-5,10-methenyltetrahydrofolate + H2O = (6R)-10-formyltetrahydrofolate + H(+) [RHEA:23700]
  (6R)-5,10-methylene-5,6,7,8-tetrahydrofolate + NADP(+) = (6R)-5,10-methenyltetrahydrofolate + NADPH [RHEA:22812]

Pathway: tetrahydrofolate interconversion (one-carbon metabolism) in Brevibacterium ravenspurgense.
